GDP-alpha-D-mannose biosynthesis in Paramecium tetraurelia

Class: Nucleotide-sugar biosynthesis. Proteins placed by automatic annotation (unreviewed entries).

Sub-pathway: alpha-D-mannose 1-phosphate from D-fructose 6-phosphate
Step 1 of 2: mannose-6-phosphate isomerase (EC 5.3.1.8). Genes: GSPATT00037709001 (A0CEQ3)
  D-mannose 6-phosphate = D-fructose 6-phosphate [RHEA:12356]
Step 2 of 2: phosphomannomutase (EC 5.4.2.8). Genes: GSPATT00014735001 (A0D9T7)
  alpha-D-mannose 1-phosphate = D-mannose 6-phosphate [RHEA:11140]

Not placed at a step:
Other members. Genes: GSPATT00001206001 (A0CW37), GSPATT00002821001 (A0DQV4)
